AMP biosynthesis via de novo pathway in Affinirhizobium rhizoryzae

Class: Purine metabolism. Proteins placed by automatic annotation (unreviewed entries).

Sub-pathway: AMP from IMP
Step 1 of 2: adenylosuccinate synthase (EC 6.3.4.4). Genes: purA (GGQ72_002338, A0A7W6LIP5)
  IMP + L-aspartate + GTP = N(6)-(1,2-dicarboxyethyl)-AMP + GDP + phosphate + 2 H(+) [RHEA:15753]
Step 2 of 2: adenylosuccinate lyase (EC 4.3.2.2). Genes: GGQ72_000500 (A0A7W6LFK6)
  N(6)-(1,2-dicarboxyethyl)-AMP = fumarate + AMP [RHEA:16853]
  (2S)-2-[5-amino-1-(5-phospho-beta-D-ribosyl)imidazole-4-carboxamido]succinate = 5-amino-1-(5-phospho-beta-D-ribosyl)imidazole-4-carboxamide + fumarate [RHEA:23920]
